Glycerophospholipid metabolism in Klebsiella pneumoniae ERR2221115 (part 1 of 2)
Subsystem of AGORA2 Klebsiella pneumoniae ERR2221115, a genome-scale metabolic model of Klebsiella pneumoniae ERR2221115, version 2.01. It holds 191 reactions and 30 genes.
Reactions are grouped by the subsystem they have in other AGORA2 strains.

reaction | equation | compartment | EC | gene rule | PMID
14-methyl-hexa-decanoyl-ACP[acyl-carrier-protein] transferase | 14-methyl-hexa-decanoyl-ACP + CoA <=> acyl carrier protein + fa12coa,Anteiso-C17:0 CoA Anteisoheptadecanoyl-CoA | cytoplasm | 2.3.1.180 | ERR2221115.contigs.RAST.CDS.277 or ERR2221115.contigs.RAST.CDS.1067 | -
2-methylbutanoyl-CoA[acyl-carrier-protein] transferase | 2-methylbutanoyl-CoA(4-) + acyl carrier protein <=> 2-methylbutanoyl-ACP,2-methylbutyryl-ACP + CoA | cytoplasm | 2.3.1.180 | ERR2221115.contigs.RAST.CDS.1067 or ERR2221115.contigs.RAST.CDS.277 | -
12-methyl-tetra-decanoyl-ACP[acyl-carrier-protein] transferase | 12-methyl-tetra-decanoyl-ACP + CoA <=> acyl carrier protein + fa4coa,Anteiso-C15:0 CoA Anteisopentadecanoyl-CoA | cytoplasm | 2.3.1.180 | ERR2221115.contigs.RAST.CDS.1067 or ERR2221115.contigs.RAST.CDS.277 | -
2-methylpropionyl-CoA[acyl-carrier-protein] transferase | acyl carrier protein + isobutyryl-CoA(4-) <=> 2-methylpropionyl-ACP,isobutyryl-ACP + CoA | cytoplasm | 2.3.1.180 | ERR2221115.contigs.RAST.CDS.277 or ERR2221115.contigs.RAST.CDS.1067 | -
14-methyl-pentadecanoyl-ACP[acyl-carrier-protein] transferase | 14-methyl-pentadecanoyl-ACP + CoA <=> acyl carrier protein + fa6coa,Iso-C16:0 CoA Isohexadecanoyl-CoA | cytoplasm | 2.3.1.180 | ERR2221115.contigs.RAST.CDS.277 or ERR2221115.contigs.RAST.CDS.1067 | -
15-methyl-hexa-decanoyl-ACP[acyl-carrier-protein] transferase | 15-methyl-hexa-decanoyl-ACP + CoA <=> acyl carrier protein + fa11coa, Iso-C17:0 CoA Isoheptadecanoyl-CoA | cytoplasm | 2.3.1.180 | ERR2221115.contigs.RAST.CDS.277 or ERR2221115.contigs.RAST.CDS.1067 | -
13-methyl-tetra-decanoyl-ACP[acyl-carrier-protein] transferase | 13-methyl-tetra-decanoyl-ACP + CoA <=> acyl carrier protein + fa3coa,Iso-C15:0 CoA Isopentadecanoyl-CoA | cytoplasm | 2.3.1.180 | ERR2221115.contigs.RAST.CDS.1067 or ERR2221115.contigs.RAST.CDS.277 | -
12-methyl-tridecanoyl-ACP[acyl-carrier-protein] transferase | 12-methyl-tridecanoyl-ACP + CoA <=> acyl carrier protein + fa1coa,Iso-C14:0 CoA Isotetradecanoyl-CoA | cytoplasm | 2.3.1.180 | ERR2221115.contigs.RAST.CDS.277 or ERR2221115.contigs.RAST.CDS.1067 | -
3-methylbutanoyl-CoA[acyl-carrier-protein] transferase | acyl carrier protein + Isovaleryl-CoA <=> 3-methylbutanoyl-ACP,isovaleryl-ACP + CoA | cytoplasm | 2.3.1.180 | ERR2221115.contigs.RAST.CDS.1067 or ERR2221115.contigs.RAST.CDS.277 | -
hexadecanoyl-ACP[acyl-carrier-protein] transferase | CoA + Palmitoyl-ACP (n-C16:0ACP) <=> acyl carrier protein + Palmitoyl-CoA (n-C16:0CoA) | cytoplasm | 2.3.1.180 | ERR2221115.contigs.RAST.CDS.1067 or ERR2221115.contigs.RAST.CDS.277 | -
stearyl-ACP[acyl-carrier-protein] transferase | CoA + Octadecanoyl-ACP (n-C18:0ACP) <=> acyl carrier protein + Stearoyl-CoA (n-C18:0CoA) | cytoplasm | 2.3.1.180 | ERR2221115.contigs.RAST.CDS.277 or ERR2221115.contigs.RAST.CDS.1067 | -
tetradecanoyl-ACP[acyl-carrier-protein] transferase | CoA + Myristoyl-ACP (n-C14:0ACP) <=> acyl carrier protein + Tetradecanoyl-CoA (n-C14:0CoA) | cytoplasm | 2.3.1.180 | ERR2221115.contigs.RAST.CDS.1067 or ERR2221115.contigs.RAST.CDS.277 | -
myristoyl-1-acylglycerol-3-phosphate O-acyltransferase | 1-tetradecanoyl-sn-glycerol 3-phosphate + Tetradecanoyl-CoA (n-C14:0CoA) => CoA + 1,2-ditetradecanoyl-sn-glycerol 3-phosphate | cytoplasm | 2.3.1.51 | ERR2221115.contigs.RAST.CDS.4590 | -
CDP-diacylglycerol synthetase (n-C14:0) | CTP + H+ + 1,2-ditetradecanoyl-sn-glycerol 3-phosphate => CDP-1,2-ditetradecanoylglycerol + Diphosphate | cytoplasm | 2.7.7.41 | ERR2221115.contigs.RAST.CDS.3920 | -
CDP-Diacylglycerol pyrophostatase (n-C14:0) | CDP-1,2-ditetradecanoylglycerol + H2O => CMP + 2 H+ + 1,2-ditetradecanoyl-sn-glycerol 3-phosphate | cytoplasm | 3.6.1.26 | ERR2221115.contigs.RAST.CDS.2894 | -
Phosphatidylglycerol synthase (n-C14:0) | CDP-1,2-ditetradecanoylglycerol + Glycerol 3-phosphate => CMP + H+ + Phosphatidylglycerophosphate (ditetradecanoyl, n-C14:0) | cytoplasm | 2.7.8.5 | ERR2221115.contigs.RAST.CDS.5252 | -
phosphatidylglycerol phosphate phosphatase (n-C14:0) | H2O + Phosphatidylglycerophosphate (ditetradecanoyl, n-C14:0) => Phosphatidylglycerol (ditetradecanoyl, n-C14:0) + phosphate | cytoplasm | 3.1.3.27 | ERR2221115.contigs.RAST.CDS.3622 or ERR2221115.contigs.RAST.CDS.2172 | -
myristoyl-cardiolipin synthase | 2 Phosphatidylglycerol (ditetradecanoyl, n-C14:0) <=> cardiolipin (tetratetradecanoyl, n-C14:0) + Glycerol | cytoplasm | 2.7.8.- | ERR2221115.contigs.RAST.CDS.2586 or ERR2221115.contigs.RAST.CDS.1874 | -
palmitoyl-cardiolipin synthase | 2 Phosphatidylglycerol (dihexadecanoyl, n-C16:0) <=> cardiolipin (tetrahexadecanoyl, n-C16:0) + Glycerol | cytoplasm | 2.7.8.- | ERR2221115.contigs.RAST.CDS.2586 or ERR2221115.contigs.RAST.CDS.1874 | -
stearoyl-cardiolipin synthase | 2 Phosphatidylglycerol (dioctadecanoyl, n-C18:0) <=> cardiolipin (tetraoctadecanoyl, n-C18:0) + Glycerol | cytoplasm | 2.7.8.- | ERR2221115.contigs.RAST.CDS.1874 or ERR2221115.contigs.RAST.CDS.2586 | -
anteisopentadecanoyl-cardiolipin synthase | 2 Phosphatidylglycerol (12-methyl-tetradecanoyl, anteiso-C15) <=> cardiolipin (12-methyl-tetradecanoyl, anteiso-C15) + Glycerol | cytoplasm | 2.7.8.- | ERR2221115.contigs.RAST.CDS.2586 or ERR2221115.contigs.RAST.CDS.1874 | -
anteisoheptadecanoyl-cardiolipin synthase | 2 Phosphatidylglycerol (14-methyl-hexadecanoyl, anteiso-C17) <=> cardiolipin (14-methyl-hexadecanoyl, anteiso-C17) + Glycerol | cytoplasm | 2.7.8.- | ERR2221115.contigs.RAST.CDS.1874 or ERR2221115.contigs.RAST.CDS.2586 | -
isotetradecanoyl-cardiolipin synthase | 2 Phosphatidylglycerol (12-methyltridecanoyl, iso-C14) <=> cardiolipin (12-methyl-tridecanoyl, iso-C14) + Glycerol | cytoplasm | 2.7.8.- | ERR2221115.contigs.RAST.CDS.2586 or ERR2221115.contigs.RAST.CDS.1874 | -
isopentadecanoyl-cardiolipin synthase | 2 Phosphatidylglycerol (13-methyltetradecanoyl, iso-C15) <=> cardiolipin (13-methyl-tetradecanoyl, iso-C15) + Glycerol | cytoplasm | 2.7.8.- | ERR2221115.contigs.RAST.CDS.2586 or ERR2221115.contigs.RAST.CDS.1874 | -
isohexadecanoyl-cardiolipin synthase | 2 Phosphatidylglycerol (14-methylpentadecanoyl, iso-C16) <=> cardiolipin (14-methyl-pentadecanoyl, iso-C16) + Glycerol | cytoplasm | 2.7.8.- | ERR2221115.contigs.RAST.CDS.2586 or ERR2221115.contigs.RAST.CDS.1874 | -
isoheptadecanoyl-cardiolipin synthase | 2 Phosphatidylglycerol (15-methyl-hexadecanoyl, iso-C17) <=> cardiolipin (15-methyl-hexadecanoyl, iso-C17) + Glycerol | cytoplasm | 2.7.8.- | ERR2221115.contigs.RAST.CDS.2586 or ERR2221115.contigs.RAST.CDS.1874 | -
Glycerol dehydratase | Glycerol => 3-Hydroxypropanal + H2O | cytoplasm | 4.2.1.30 | - | -
Glycerol dehydrogenase | Glycerol + NAD+ => glycerone + H+ + NADH | cytoplasm | 1.1.1.6 | ERR2221115.contigs.RAST.CDS.4530 or ERR2221115.contigs.RAST.CDS.1701 or ERR2221115.contigs.RAST.CDS.1123 | -
dihydroxyacetone kinase | ATP + glycerone => ADP + Dihydroxyacetone phosphate + H+ | cytoplasm | 2.7.1.29 | ERR2221115.contigs.RAST.CDS.4525 | -
Alkaline Phosphatase | Dihydroxyacetone phosphate + H2O => glycerone + phosphate | cytoplasm | 3.1.3.1 | ERR2221115.contigs.RAST.CDS.3668 | -
Glycerol-3-Phosphate Dehydrogenase (NAD) | Glycerol 3-phosphate + NAD+ <=> Dihydroxyacetone phosphate + H+ + NADH | cytoplasm | 1.1.1.94 | ERR2221115.contigs.RAST.CDS.2838 | -
Glycerol Kinase | ATP + Glycerol => ADP + Glycerol 3-phosphate + H+ | cytoplasm | 2.7.1.30 | ERR2221115.contigs.RAST.CDS.2898 | -
glycerol-3-phosphate acyltransferase (C12:0) | Dodecanoyl-ACP (n-C12:0ACP) + Glycerol 3-phosphate => 1-acyl-sn-glycerol 3-phosphate(2-) + acyl carrier protein | cytoplasm | 2.3.1.15 | ERR2221115.contigs.RAST.CDS.595 or (ERR2221115.contigs.RAST.CDS.1065 and ERR2221115.contigs.RAST.CDS.4561) | -
1-tetradecanoyl-sn-glycerol 3-phosphate O-acyltransferase (n-C12:0) | 1-acyl-sn-glycerol 3-phosphate(2-) + Dodecanoyl-ACP (n-C12:0ACP) => acyl carrier protein + 1,2-didodecanoyl-sn-glycerol 3-phosphate | cytoplasm | 2.3.1.51 | ERR2221115.contigs.RAST.CDS.4590 | -
CDP-diacylglycerol synthetase (n-C12:0) | CTP + H+ + 1,2-didodecanoyl-sn-glycerol 3-phosphate => CDP-1,2-didodecanoylglycerol + Diphosphate | cytoplasm | 2.7.7.41 | ERR2221115.contigs.RAST.CDS.3920 | -
CDP-Diacylglycerol pyrophostatase (n-C12:0) | CDP-1,2-didodecanoylglycerol + H2O => CMP + 2 H+ + 1,2-didodecanoyl-sn-glycerol 3-phosphate | cytoplasm | 3.6.1.26 | ERR2221115.contigs.RAST.CDS.2894 | -
Phosphatidylglycerol synthase (n-C12:0) | CDP-1,2-didodecanoylglycerol + Glycerol 3-phosphate => CMP + H+ + Phosphatidylglycerophosphate (didodecanoyl, n-C12:0) | cytoplasm | 2.7.8.5 | ERR2221115.contigs.RAST.CDS.5252 | -
phosphatidylglycerol phosphate phosphatase (n-C14:0) | H2O + Phosphatidylglycerophosphate (didodecanoyl, n-C12:0) => Phosphatidylglycerol (didodecanoyl, n-C12:0) + phosphate | cytoplasm | 3.1.3.27 | ERR2221115.contigs.RAST.CDS.3622 or ERR2221115.contigs.RAST.CDS.2172 | -
Phosphatidylserine syntase (n-C12:0) | CDP-1,2-didodecanoylglycerol + L-serine => CMP + H+ + phosphatidylserine (didodecanoyl, n-C12:0) | cytoplasm | 2.7.8.8 | ERR2221115.contigs.RAST.CDS.4736 | -
Phosphatidylserine decarboxylase (n-C12:0) | H+ + phosphatidylserine (didodecanoyl, n-C12:0) => CO2 + phosphatidylethanolamine (didodecanoyl, n-C12:0) | cytoplasm | 4.1.1.65 | ERR2221115.contigs.RAST.CDS.180 | -
Lysophospholipase L1 (2-acylglycerophosphotidate, n-C12:0) | 1-acyl-sn-glycerol 3-phosphate(2-) + H2O => laurate + Glycerol 3-phosphate + H+ | cytoplasm | 3.1.1.5 | ERR2221115.contigs.RAST.CDS.2503 | -
glycerol-3-phosphate acyltransferase (C14:0) | Glycerol 3-phosphate + Myristoyl-ACP (n-C14:0ACP) => 1-tetradecanoyl-sn-glycerol 3-phosphate + acyl carrier protein | cytoplasm | 2.3.1.15 | ERR2221115.contigs.RAST.CDS.595 or (ERR2221115.contigs.RAST.CDS.1065 and ERR2221115.contigs.RAST.CDS.4561) | -
1-tetradecanoyl-sn-glycerol 3-phosphate O-acyltransferase (n-C14:0) | 1-tetradecanoyl-sn-glycerol 3-phosphate + Myristoyl-ACP (n-C14:0ACP) => acyl carrier protein + 1,2-ditetradecanoyl-sn-glycerol 3-phosphate | cytoplasm | 2.3.1.51 | ERR2221115.contigs.RAST.CDS.4590 | -
Lysophospholipase L1 (2-acylglycerophosphotidate, n-C14:0) | 1-tetradecanoyl-sn-glycerol 3-phosphate + H2O => Glycerol 3-phosphate + H+ + tetradecanoate (n-C14:0) | cytoplasm | 3.1.1.5 | ERR2221115.contigs.RAST.CDS.2503 | -
glycerol-3-phosphate acyltransferase (C14:1) | Glycerol 3-phosphate + cis-tetradec-7-enoyl-[acyl-carrier protein] (n-C14:1) => 1-tetradec-7-enoyl-sn-glycerol 3-phosphate + acyl carrier protein | cytoplasm | 2.3.1.15 | ERR2221115.contigs.RAST.CDS.595 or (ERR2221115.contigs.RAST.CDS.4561 and ERR2221115.contigs.RAST.CDS.1065) | -
1-tetradec-7-enoyl-sn-glycerol 3-phosphate O-acyltransferase (n-C14:1) | 1-tetradec-7-enoyl-sn-glycerol 3-phosphate + cis-tetradec-7-enoyl-[acyl-carrier protein] (n-C14:1) => acyl carrier protein + 1,2-ditetradec-7-enoyl-sn-glycerol 3-phosphate | cytoplasm | 2.3.1.51 | ERR2221115.contigs.RAST.CDS.4590 | -
CDP-diacylglycerol synthetase (n-C14:1) | CTP + H+ + 1,2-ditetradec-7-enoyl-sn-glycerol 3-phosphate => CDP-1,2-ditetradec-7-enoylglycerol + Diphosphate | cytoplasm | 2.7.7.41 | ERR2221115.contigs.RAST.CDS.3920 | -
CDP-Diacylglycerol pyrophostatase (n-C14:1) | CDP-1,2-ditetradec-7-enoylglycerol + H2O => CMP + 2 H+ + 1,2-ditetradec-7-enoyl-sn-glycerol 3-phosphate | cytoplasm | 3.6.1.26 | ERR2221115.contigs.RAST.CDS.2894 | -
Phosphatidylglycerol synthase (n-C14:1) | CDP-1,2-ditetradec-7-enoylglycerol + Glycerol 3-phosphate => CMP + H+ + Phosphatidylglycerophosphate (ditetradec-7-enoyl, n-C14:1) | cytoplasm | 2.7.8.5 | ERR2221115.contigs.RAST.CDS.5252 | -
phosphatidylglycerol phosphate phosphatase (n-C14:1) | H2O + Phosphatidylglycerophosphate (ditetradec-7-enoyl, n-C14:1) => Phosphatidylglycerol (ditetradec-7-enoyl, n-C14:1) + phosphate | cytoplasm | 3.1.3.27 | ERR2221115.contigs.RAST.CDS.3622 or ERR2221115.contigs.RAST.CDS.2172 | -
Phosphatidylserine syntase (n-C14:1) | CDP-1,2-ditetradec-7-enoylglycerol + L-serine => CMP + H+ + phosphatidylserine (ditetradec-7-enoyl, n-C14:1) | cytoplasm | 2.7.8.8 | ERR2221115.contigs.RAST.CDS.4736 | -
Phosphatidylserine decarboxylase (n-C14:1) | H+ + phosphatidylserine (ditetradec-7-enoyl, n-C14:1) => CO2 + phosphatidylethanolamine (ditetradec-7-enoyl, n-C14:1) | cytoplasm | 4.1.1.65 | ERR2221115.contigs.RAST.CDS.180 | -
Lysophospholipase L1 (2-acylglycerophosphotidate, n-C14:1) | 1-tetradec-7-enoyl-sn-glycerol 3-phosphate + H2O => Glycerol 3-phosphate + H+ + tetradecenoate (n-C14:1) | cytoplasm | 3.1.1.5 | ERR2221115.contigs.RAST.CDS.2503 | -
glycerol-3-phosphate acyltransferase (C16:0) | Glycerol 3-phosphate + Palmitoyl-ACP (n-C16:0ACP) => 1-hexadecanoyl-sn-glycerol 3-phosphate + acyl carrier protein | cytoplasm | 2.3.1.15 | ERR2221115.contigs.RAST.CDS.595 or (ERR2221115.contigs.RAST.CDS.1065 and ERR2221115.contigs.RAST.CDS.4561) | -
palmitoyl-1-acylglycerol-3-phosphate O-acyltransferase | 1-hexadecanoyl-sn-glycerol 3-phosphate + Palmitoyl-CoA (n-C16:0CoA) => CoA + 1,2-dihexadecanoyl-sn-glycerol 3-phosphate | cytoplasm | 2.3.1.51 | ERR2221115.contigs.RAST.CDS.4590 | -
CDP-diacylglycerol synthetase (n-C16:0) | CTP + H+ + 1,2-dihexadecanoyl-sn-glycerol 3-phosphate => CDP-1,2-dihexadecanoylglycerol + Diphosphate | cytoplasm | 2.7.7.41 | ERR2221115.contigs.RAST.CDS.3920 | -
CDP-Diacylglycerol pyrophostatase (n-C16:0) | CDP-1,2-dihexadecanoylglycerol + H2O => CMP + 2 H+ + 1,2-dihexadecanoyl-sn-glycerol 3-phosphate | cytoplasm | 3.6.1.26 | ERR2221115.contigs.RAST.CDS.2894 | -
Phosphatidylglycerol synthase (n-C16:0) | CDP-1,2-dihexadecanoylglycerol + Glycerol 3-phosphate => CMP + H+ + Phosphatidylglycerophosphate (dihexadecanoyl, n-C16:0) | cytoplasm | 2.7.8.5 | ERR2221115.contigs.RAST.CDS.5252 | -
phosphatidylglycerol phosphate phosphatase (n-C16:0) | H2O + Phosphatidylglycerophosphate (dihexadecanoyl, n-C16:0) => Phosphatidylglycerol (dihexadecanoyl, n-C16:0) + phosphate | cytoplasm | 3.1.3.27 | ERR2221115.contigs.RAST.CDS.3622 or ERR2221115.contigs.RAST.CDS.2172 | -
Phosphatidylserine syntase (n-C16:0) | CDP-1,2-dihexadecanoylglycerol + L-serine => CMP + H+ + phosphatidylserine (dihexadecanoyl, n-C16:0) | cytoplasm | 2.7.8.8 | ERR2221115.contigs.RAST.CDS.4736 | -
Phosphatidylserine decarboxylase (n-C16:0) | H+ + phosphatidylserine (dihexadecanoyl, n-C16:0) => CO2 + phosphatidylethanolamine (dihexadecanoyl, n-C16:0) | cytoplasm | 4.1.1.65 | ERR2221115.contigs.RAST.CDS.180 | -
1-hexadecanoyl-sn-glycerol 3-phosphate O-acyltransferase (n-C16:0) | 1-hexadecanoyl-sn-glycerol 3-phosphate + Palmitoyl-ACP (n-C16:0ACP) => acyl carrier protein + 1,2-dihexadecanoyl-sn-glycerol 3-phosphate | cytoplasm | 2.3.1.51 | ERR2221115.contigs.RAST.CDS.4590 | -
Lysophospholipase L1 (2-acylglycerophosphotidate, n-C16:0) | 1-hexadecanoyl-sn-glycerol 3-phosphate + H2O => Glycerol 3-phosphate + H+ + Hexadecanoate (n-C16:0) | cytoplasm | 3.1.1.5 | ERR2221115.contigs.RAST.CDS.2503 | -
glycerol-3-phosphate acyltransferase (C16:1) | Glycerol 3-phosphate + cis-hexadec-9-enoyl-[acyl-carrier protein] (n-C16:1) => 1-hexadec-9-enoyl-sn-glycerol 3-phosphate + acyl carrier protein | cytoplasm | 2.3.1.15 | ERR2221115.contigs.RAST.CDS.595 or (ERR2221115.contigs.RAST.CDS.4561 and ERR2221115.contigs.RAST.CDS.1065) | -
1-hexadec-7-enoyl-sn-glycerol 3-phosphate O-acyltransferase (n-C16:1) | 1-hexadec-9-enoyl-sn-glycerol 3-phosphate + cis-hexadec-9-enoyl-[acyl-carrier protein] (n-C16:1) => acyl carrier protein + 1,2-dihexadec-9-enoyl-sn-glycerol 3-phosphate | cytoplasm | 2.3.1.51 | ERR2221115.contigs.RAST.CDS.4590 | -
CDP-diacylglycerol synthetase (n-C16:1) | CTP + H+ + 1,2-dihexadec-9-enoyl-sn-glycerol 3-phosphate => CDP-1,2-dihexadec-9-enoylglycerol + Diphosphate | cytoplasm | 2.7.7.41 | ERR2221115.contigs.RAST.CDS.3920 | -
CDP-Diacylglycerol pyrophostatase (n-C16:1) | CDP-1,2-dihexadec-9-enoylglycerol + H2O => CMP + 2 H+ + 1,2-dihexadec-9-enoyl-sn-glycerol 3-phosphate | cytoplasm | 3.6.1.26 | ERR2221115.contigs.RAST.CDS.2894 | -
Phosphatidylglycerol synthase (n-C16:1) | CDP-1,2-dihexadec-9-enoylglycerol + Glycerol 3-phosphate => CMP + H+ + Phosphatidylglycerophosphate (dihexadec-9-enoyl, n-C16:1) | cytoplasm | 2.7.8.5 | ERR2221115.contigs.RAST.CDS.5252 | -
phosphatidylglycerol phosphate phosphatase (n-C16:1) | H2O + Phosphatidylglycerophosphate (dihexadec-9-enoyl, n-C16:1) => Phosphatidylglycerol (dihexadec-9-enoyl, n-C16:1) + phosphate | cytoplasm | 3.1.3.27 | ERR2221115.contigs.RAST.CDS.3622 or ERR2221115.contigs.RAST.CDS.2172 | -
Phosphatidylserine syntase (n-C16:1) | CDP-1,2-dihexadec-9-enoylglycerol + L-serine => CMP + H+ + phosphatidylserine (dihexadec-9-enoyl, n-C16:1) | cytoplasm | 2.7.8.8 | ERR2221115.contigs.RAST.CDS.4736 | -
Phosphatidylserine decarboxylase (n-C16:1) | H+ + phosphatidylserine (dihexadec-9-enoyl, n-C16:1) => CO2 + phosphatidylethanolamine (dihexadec-9enoyl, n-C16:1) | cytoplasm | 4.1.1.65 | ERR2221115.contigs.RAST.CDS.180 | -
Lysophospholipase L1 (2-acylglycerophosphotidate, n-C16:1) | 1-hexadec-9-enoyl-sn-glycerol 3-phosphate + H2O => Glycerol 3-phosphate + H+ + Hexadecenoate (n-C16:1) | cytoplasm | 3.1.1.5 | ERR2221115.contigs.RAST.CDS.2503 | -
glycerol-3-phosphate acyltransferase (C18:0) | Glycerol 3-phosphate + Octadecanoyl-ACP (n-C18:0ACP) => 1-octadecanoyl-sn-glycerol 3-phosphate + acyl carrier protein | cytoplasm | 2.3.1.15 | ERR2221115.contigs.RAST.CDS.595 or (ERR2221115.contigs.RAST.CDS.4561 and ERR2221115.contigs.RAST.CDS.1065) | -
stearoyl-1-acylglycerol-3-phosphate O-acyltransferase | 1-octadecanoyl-sn-glycerol 3-phosphate + Stearoyl-CoA (n-C18:0CoA) => CoA + 1,2-dioctadecanoyl-sn-glycerol 3-phosphate | cytoplasm | 2.3.1.51 | ERR2221115.contigs.RAST.CDS.4590 | -
CDP-diacylglycerol synthetase (n-C18:0) | CTP + H+ + 1,2-dioctadecanoyl-sn-glycerol 3-phosphate => CDP-1,2-dioctadecanoylglycerol + Diphosphate | cytoplasm | 2.7.7.41 | ERR2221115.contigs.RAST.CDS.3920 | -
CDP-Diacylglycerol pyrophostatase (n-C18:0) | CDP-1,2-dioctadecanoylglycerol + H2O => CMP + 2 H+ + 1,2-dioctadecanoyl-sn-glycerol 3-phosphate | cytoplasm | 3.6.1.26 | ERR2221115.contigs.RAST.CDS.2894 | -
Phosphatidylglycerol synthase (n-C18:0) | CDP-1,2-dioctadecanoylglycerol + Glycerol 3-phosphate => CMP + H+ + Phosphatidylglycerophosphate (dioctadecanoyl, n-C18:0) | cytoplasm | 2.7.8.5 | ERR2221115.contigs.RAST.CDS.5252 | -
phosphatidylglycerol phosphate phosphatase (n-C18:0) | H2O + Phosphatidylglycerophosphate (dioctadecanoyl, n-C18:0) => Phosphatidylglycerol (dioctadecanoyl, n-C18:0) + phosphate | cytoplasm | 3.1.3.27 | ERR2221115.contigs.RAST.CDS.3622 or ERR2221115.contigs.RAST.CDS.2172 | -
Phosphatidylserine syntase (n-C18:0) | CDP-1,2-dioctadecanoylglycerol + L-serine => CMP + H+ + phosphatidylserine (dioctadecanoyl, n-C18:0) | cytoplasm | 2.7.8.8 | ERR2221115.contigs.RAST.CDS.4736 | -
Phosphatidylserine decarboxylase (n-C18:0) | H+ + phosphatidylserine (dioctadecanoyl, n-C18:0) => CO2 + phosphatidylethanolamine (dioctadecanoyl, n-C18:0) | cytoplasm | 4.1.1.65 | ERR2221115.contigs.RAST.CDS.180 | -
1-octadecanoyl-sn-glycerol 3-phosphate O-acyltransferase (n-C18:0) | 1-octadecanoyl-sn-glycerol 3-phosphate + Octadecanoyl-ACP (n-C18:0ACP) => acyl carrier protein + 1,2-dioctadecanoyl-sn-glycerol 3-phosphate | cytoplasm | 2.3.1.51 | ERR2221115.contigs.RAST.CDS.4590 | -
Lysophospholipase L1 (2-acylglycerophosphotidate, n-C18:0) | 1-octadecanoyl-sn-glycerol 3-phosphate + H2O => Glycerol 3-phosphate + H+ + octadecanoate (n-C18:0) | cytoplasm | 3.1.1.5 | ERR2221115.contigs.RAST.CDS.2503 | -
glycerol-3-phosphate acyltransferase (C18:1) | Glycerol 3-phosphate + cis-octadec-11-enoyl-[acyl-carrier protein] (n-C18:1) => 1-octadec-11-enoyl-sn-glycerol 3-phosphate + acyl carrier protein | cytoplasm | 2.3.1.15 | ERR2221115.contigs.RAST.CDS.595 or (ERR2221115.contigs.RAST.CDS.4561 and ERR2221115.contigs.RAST.CDS.1065) | -
1-octadec-7-enoyl-sn-glycerol 3-phosphate O-acyltransferase (n-C18:1) | 1-octadec-11-enoyl-sn-glycerol 3-phosphate + cis-octadec-11-enoyl-[acyl-carrier protein] (n-C18:1) => acyl carrier protein + 1,2-dioctadec-11-enoyl-sn-glycerol 3-phosphate | cytoplasm | 2.3.1.51 | ERR2221115.contigs.RAST.CDS.4590 | -
CDP-diacylglycerol synthetase (n-C18:1) | CTP + H+ + 1,2-dioctadec-11-enoyl-sn-glycerol 3-phosphate => CDP-1,2-dioctadec-11-enoylglycerol + Diphosphate | cytoplasm | 2.7.7.41 | ERR2221115.contigs.RAST.CDS.3920 | -
CDP-Diacylglycerol pyrophostatase (n-C18:1) | CDP-1,2-dioctadec-11-enoylglycerol + H2O => CMP + 2 H+ + 1,2-dioctadec-11-enoyl-sn-glycerol 3-phosphate | cytoplasm | 3.6.1.26 | ERR2221115.contigs.RAST.CDS.2894 | -
Phosphatidylglycerol synthase (n-C18:1) | CDP-1,2-dioctadec-11-enoylglycerol + Glycerol 3-phosphate => CMP + H+ + Phosphatidylglycerophosphate (dioctadec-11-enoyl, n-C18:1) | cytoplasm | 2.7.8.5 | ERR2221115.contigs.RAST.CDS.5252 | -
phosphatidylglycerol phosphate phosphatase (n-C18:1) | H2O + Phosphatidylglycerophosphate (dioctadec-11-enoyl, n-C18:1) => Phosphatidylglycerol (dioctadec-11-enoyl, n-C18:1) + phosphate | cytoplasm | 3.1.3.27 | ERR2221115.contigs.RAST.CDS.3622 or ERR2221115.contigs.RAST.CDS.2172 | -
Phosphatidylserine syntase (n-C18:1) | CDP-1,2-dioctadec-11-enoylglycerol + L-serine => CMP + H+ + phosphatidylserine (dioctadec-11-enoyl, n-C18:1) | cytoplasm | 2.7.8.8 | ERR2221115.contigs.RAST.CDS.4736 | -
Phosphatidylserine decarboxylase (n-C18:1) | H+ + phosphatidylserine (dioctadec-11-enoyl, n-C18:1) => CO2 + phosphatidylethanolamine (dioctadec-11-enoyl, n-C18:1) | cytoplasm | 4.1.1.65 | ERR2221115.contigs.RAST.CDS.180 | -
Lysophospholipase L1 (2-acylglycerophosphotidate, n-C18:1) | 1-octadec-11-enoyl-sn-glycerol 3-phosphate + H2O => Glycerol 3-phosphate + H+ + octadecenoate (n-C18:1) | cytoplasm | 3.1.1.5 | ERR2221115.contigs.RAST.CDS.2503 | -
anteisopentadecanoyl-glycerol-3-phosphate O-acyltransferase | fa4coa,Anteiso-C15:0 CoA Anteisopentadecanoyl-CoA + Glycerol 3-phosphate + H+ => 1-anteisopentadecanoyl-sn-glycerol 3-phosphate (12-methyl-tetradecanoyl, anteiso-C15) + CoA | cytoplasm | 2.3.1.15 | ERR2221115.contigs.RAST.CDS.595 or (ERR2221115.contigs.RAST.CDS.1065 and ERR2221115.contigs.RAST.CDS.4561) | -
anteisopentadecanoyl-1-acylglycerol-3-phosphate O-acyltransferase | 1-anteisopentadecanoyl-sn-glycerol 3-phosphate (12-methyl-tetradecanoyl, anteiso-C15) + fa4coa,Anteiso-C15:0 CoA Anteisopentadecanoyl-CoA => CoA + H+ + 1,2-dianteisopentadecanoyl-sn-glycerol 3-phosphate (12-methyl-tetradecanoyl, anteiso-C15) | cytoplasm | 2.3.1.51 | ERR2221115.contigs.RAST.CDS.4590 | -
anteisopentadecanoyl-phosphatidate cytidylyltransferase | CTP + H+ + 1,2-dianteisopentadecanoyl-sn-glycerol 3-phosphate (12-methyl-tetradecanoyl, anteiso-C15) => CDP-1,2-dianteisopentadecanoylglycerol (12-methyl-tetradecanoyl, anteiso-C15) + Diphosphate | cytoplasm | 2.7.7.41 | ERR2221115.contigs.RAST.CDS.3920 | -
anteisopentadecanoyl-CDPdiacylglycerolsn-glycerol-3-phosphate 3-phosphatidyltransferase | CDP-1,2-dianteisopentadecanoylglycerol (12-methyl-tetradecanoyl, anteiso-C15) + Glycerol 3-phosphate => CMP + H+ + Phosphatidylglycerophosphate (12-methyl-tetradecanoyl, anteiso-C15) | cytoplasm | 2.7.8.5 | ERR2221115.contigs.RAST.CDS.5252 | -
anteisopentadecanoyl-Phosphatidylglycerophosphate phosphohydrolase | H2O + Phosphatidylglycerophosphate (12-methyl-tetradecanoyl, anteiso-C15) => Phosphatidylglycerol (12-methyl-tetradecanoyl, anteiso-C15) + phosphate | cytoplasm | 3.1.3.27 | ERR2221115.contigs.RAST.CDS.3622 or ERR2221115.contigs.RAST.CDS.2172 | -
anteisopentadecanoyl-CDPdiacylglycerol-serine O-phosphatidyltransferase | CDP-1,2-dianteisopentadecanoylglycerol (12-methyl-tetradecanoyl, anteiso-C15) + L-serine => CMP + H+ + Phosphatidylserine (12-methyl-tetradecanoyl, anteiso-C15) | cytoplasm | 2.7.8.8 | ERR2221115.contigs.RAST.CDS.4736 | -
anteisopentadecanoyl-phosphatidylserine decarboxylase | H+ + Phosphatidylserine (12-methyl-tetradecanoyl, anteiso-C15) => CO2 + Phosphatidylethanolamine (12-methyl-tetradecanoyl, anteiso-C15) | cytoplasm | 4.1.1.65 | ERR2221115.contigs.RAST.CDS.180 | -
anteisoheptadecanoyl-glycerol-3-phosphate O-acyltransferase | fa12coa,Anteiso-C17:0 CoA Anteisoheptadecanoyl-CoA + Glycerol 3-phosphate => 1-anteisoheptadecanoyl-sn-glycerol 3-phosphate (14-methyl-hexadecanoyl, anteiso-C17) + CoA | cytoplasm | 2.3.1.15 | ERR2221115.contigs.RAST.CDS.595 or (ERR2221115.contigs.RAST.CDS.4561 and ERR2221115.contigs.RAST.CDS.1065) | -